A KEGG organism pathway
Organism: Pseudoalteromonas aliena (Prokaryotes > Bacteria > other Gammaproteobacteria > Pseudoalteromonas)
Projected from a reference pathway through KEGG orthologs, so not all of it need apply to this organism.
Only part of this genome's gene assignments is listed here.

[Reaction sequence 1 (genes listed for only part of it)]
(1) Palmitoyl-CoA => trans-Hexadec-2-enoyl-CoA. Palmitoyl-CoA + FAD <=> trans-Hexadec-2-enoyl-CoA + FADH2 (R01279, EC 1.3.99.-). Catalysed by acyl-CoA dehydrogenase: fadE (B0W48_14375), B0W48_14520.
(2) trans-Hexadec-2-enoyl-CoA <=> (S)-3-Hydroxyhexadecanoyl-CoA. (S)-3-Hydroxyhexadecanoyl-CoA <=> trans-Hexadec-2-enoyl-CoA + H2O (R04738, EC 4.2.1.17). Catalysed by 3-hydroxyacyl-CoA dehydrogenase / enoyl-CoA hydratase / 3-hydroxybutyryl-CoA epimerase: B0W48_19765; 3-hydroxyacyl-CoA dehydrogenase / enoyl-CoA hydratase / 3-hydroxybutyryl-CoA epimerase / enoyl-CoA isomerase: B0W48_08240.
(3) (S)-3-Hydroxyhexadecanoyl-CoA <=> 3-Oxopalmitoyl-CoA. (S)-3-Hydroxyhexadecanoyl-CoA + NAD+ <=> 3-Oxopalmitoyl-CoA + NADH + H+ (R04737, EC 1.1.1.35). Catalysed by 3-hydroxyacyl-CoA dehydrogenase / enoyl-CoA hydratase / 3-hydroxybutyryl-CoA epimerase: B0W48_19765; 3-hydroxyacyl-CoA dehydrogenase / enoyl-CoA hydratase / 3-hydroxybutyryl-CoA epimerase / enoyl-CoA isomerase: B0W48_08240.
(4) 3-Oxopalmitoyl-CoA <=> Tetradecanoyl-CoA + Acetyl-CoA. Tetradecanoyl-CoA + Acetyl-CoA <=> CoA + 3-Oxopalmitoyl-CoA (R03991, EC 2.3.1.16). Catalysed by acetyl-CoA acyltransferase: B0W48_08245, B0W48_19770.
(5) Tetradecanoyl-CoA => trans-Tetradec-2-enoyl-CoA. Tetradecanoyl-CoA + FAD <=> trans-Tetradec-2-enoyl-CoA + FADH2 (R03990, EC 1.3.99.-). Catalysed by acyl-CoA dehydrogenase: fadE, B0W48_14520.
(6) trans-Tetradec-2-enoyl-CoA <=> (S)-3-Hydroxytetradecanoyl-CoA. (S)-3-Hydroxytetradecanoyl-CoA <=> trans-Tetradec-2-enoyl-CoA + H2O (R04740, EC 4.2.1.17). Catalysed by 3-hydroxyacyl-CoA dehydrogenase / enoyl-CoA hydratase / 3-hydroxybutyryl-CoA epimerase: B0W48_19765; 3-hydroxyacyl-CoA dehydrogenase / enoyl-CoA hydratase / 3-hydroxybutyryl-CoA epimerase / enoyl-CoA isomerase: B0W48_08240.
(7) (S)-3-Hydroxytetradecanoyl-CoA <=> 3-Oxotetradecanoyl-CoA. (S)-3-Hydroxytetradecanoyl-CoA + NAD+ <=> 3-Oxotetradecanoyl-CoA + NADH (R04739, EC 1.1.1.35). Catalysed by 3-hydroxyacyl-CoA dehydrogenase / enoyl-CoA hydratase / 3-hydroxybutyryl-CoA epimerase: B0W48_19765; 3-hydroxyacyl-CoA dehydrogenase / enoyl-CoA hydratase / 3-hydroxybutyryl-CoA epimerase / enoyl-CoA isomerase: B0W48_08240.
(8) 3-Oxotetradecanoyl-CoA <=> Lauroyl-CoA + Acetyl-CoA. Lauroyl-CoA + Acetyl-CoA <=> CoA + 3-Oxotetradecanoyl-CoA (R03858, EC 2.3.1.16). Catalysed by acetyl-CoA acyltransferase: B0W48_08245, B0W48_19770.
(9) Lauroyl-CoA => 2-trans-Dodecenoyl-CoA. Lauroyl-CoA + FAD <=> 2-trans-Dodecenoyl-CoA + FADH2 (R03857, EC 1.3.99.-). Catalysed by acyl-CoA dehydrogenase: fadE, B0W48_14520.
(10) 2-trans-Dodecenoyl-CoA <=> (S)-3-Hydroxydodecanoyl-CoA. (S)-3-Hydroxydodecanoyl-CoA <=> 2-trans-Dodecenoyl-CoA + H2O (R04170, EC 4.2.1.17). Catalysed by 3-hydroxyacyl-CoA dehydrogenase / enoyl-CoA hydratase / 3-hydroxybutyryl-CoA epimerase: B0W48_19765; 3-hydroxyacyl-CoA dehydrogenase / enoyl-CoA hydratase / 3-hydroxybutyryl-CoA epimerase / enoyl-CoA isomerase: B0W48_08240.
(11) (S)-3-Hydroxydodecanoyl-CoA <=> 3-Oxododecanoyl-CoA. (S)-3-Hydroxydodecanoyl-CoA + NAD+ <=> 3-Oxododecanoyl-CoA + NADH + H+ (R04741, EC 1.1.1.35). Catalysed by 3-hydroxyacyl-CoA dehydrogenase / enoyl-CoA hydratase / 3-hydroxybutyryl-CoA epimerase: B0W48_19765; 3-hydroxyacyl-CoA dehydrogenase / enoyl-CoA hydratase / 3-hydroxybutyryl-CoA epimerase / enoyl-CoA isomerase: B0W48_08240.
(12) 3-Oxododecanoyl-CoA <=> Decanoyl-CoA + Acetyl-CoA. Decanoyl-CoA + Acetyl-CoA <=> CoA + 3-Oxododecanoyl-CoA (R04742, EC 2.3.1.16). Catalysed by acetyl-CoA acyltransferase: B0W48_08245, B0W48_19770.
(13) Decanoyl-CoA => trans-Dec-2-enoyl-CoA. Decanoyl-CoA + FAD <=> trans-Dec-2-enoyl-CoA + FADH2 (R04754, EC 1.3.99.-). Catalysed by acyl-CoA dehydrogenase: fadE, B0W48_14520.
(14) trans-Dec-2-enoyl-CoA <=> (S)-Hydroxydecanoyl-CoA. (S)-Hydroxydecanoyl-CoA <=> trans-Dec-2-enoyl-CoA + H2O (R04744, EC 4.2.1.17). Catalysed by 3-hydroxyacyl-CoA dehydrogenase / enoyl-CoA hydratase / 3-hydroxybutyryl-CoA epimerase: B0W48_19765; 3-hydroxyacyl-CoA dehydrogenase / enoyl-CoA hydratase / 3-hydroxybutyryl-CoA epimerase / enoyl-CoA isomerase: B0W48_08240.
(15) (S)-Hydroxydecanoyl-CoA <=> 3-Oxodecanoyl-CoA. Reaction R04743.
(16) 3-Oxodecanoyl-CoA <=> Octanoyl-CoA + Acetyl-CoA. Octanoyl-CoA + Acetyl-CoA <=> CoA + 3-Oxodecanoyl-CoA (R03778, EC 2.3.1.16). Catalysed by acetyl-CoA acyltransferase: B0W48_08245, B0W48_19770.
(17) Octanoyl-CoA => trans-Oct-2-enoyl-CoA. Octanoyl-CoA + FAD <=> trans-Oct-2-enoyl-CoA + FADH2 (R03777, EC 1.3.99.-). Catalysed by acyl-CoA dehydrogenase: fadE, B0W48_14520.
(18) trans-Oct-2-enoyl-CoA <=> (S)-3-Hydroxyoctanoyl-CoA. (S)-3-Hydroxyoctanoyl-CoA <=> trans-Oct-2-enoyl-CoA + H2O (R04746, EC 4.2.1.17). Catalysed by 3-hydroxyacyl-CoA dehydrogenase / enoyl-CoA hydratase / 3-hydroxybutyryl-CoA epimerase: B0W48_19765; 3-hydroxyacyl-CoA dehydrogenase / enoyl-CoA hydratase / 3-hydroxybutyryl-CoA epimerase / enoyl-CoA isomerase: B0W48_08240.
(19) (S)-3-Hydroxyoctanoyl-CoA <=> 3-Oxooctanoyl-CoA. (S)-3-Hydroxyoctanoyl-CoA + NAD+ <=> 3-Oxooctanoyl-CoA + NADH + H+ (R04745, EC 1.1.1.35). Catalysed by 3-hydroxyacyl-CoA dehydrogenase / enoyl-CoA hydratase / 3-hydroxybutyryl-CoA epimerase: B0W48_19765; 3-hydroxyacyl-CoA dehydrogenase / enoyl-CoA hydratase / 3-hydroxybutyryl-CoA epimerase / enoyl-CoA isomerase: B0W48_08240.
(20) 3-Oxooctanoyl-CoA <=> Hexanoyl-CoA + Acetyl-CoA. Hexanoyl-CoA + Acetyl-CoA <=> CoA + 3-Oxooctanoyl-CoA (R04747, EC 2.3.1.16). Catalysed by acetyl-CoA acyltransferase: B0W48_08245, B0W48_19770.
(21) Hexanoyl-CoA => trans-Hex-2-enoyl-CoA. Hexanoyl-CoA + FAD <=> trans-Hex-2-enoyl-CoA + FADH2 (R04751, EC 1.3.99.-). Catalysed by acyl-CoA dehydrogenase: fadE, B0W48_14520.
(22) trans-Hex-2-enoyl-CoA <=> (S)-Hydroxyhexanoyl-CoA. (S)-Hydroxyhexanoyl-CoA <=> trans-Hex-2-enoyl-CoA + H2O (R04749, EC 4.2.1.17). Catalysed by 3-hydroxyacyl-CoA dehydrogenase / enoyl-CoA hydratase / 3-hydroxybutyryl-CoA epimerase: B0W48_19765; 3-hydroxyacyl-CoA dehydrogenase / enoyl-CoA hydratase / 3-hydroxybutyryl-CoA epimerase / enoyl-CoA isomerase: B0W48_08240.
(23) (S)-Hydroxyhexanoyl-CoA <=> 3-Oxohexanoyl-CoA. (S)-Hydroxyhexanoyl-CoA + NAD+ <=> 3-Oxohexanoyl-CoA + NADH + H+ (R04748, EC 1.1.1.35). Catalysed by 3-hydroxyacyl-CoA dehydrogenase / enoyl-CoA hydratase / 3-hydroxybutyryl-CoA epimerase: B0W48_19765; 3-hydroxyacyl-CoA dehydrogenase / enoyl-CoA hydratase / 3-hydroxybutyryl-CoA epimerase / enoyl-CoA isomerase: B0W48_08240.
(24) 3-Oxohexanoyl-CoA <=> Butanoyl-CoA + Acetyl-CoA. Acetyl-CoA + Butanoyl-CoA <=> CoA + 3-Oxohexanoyl-CoA (R01177, EC 2.3.1.16, 2.3.1.9). Catalysed by acetyl-CoA C-acetyltransferase: B0W48_16455, B0W48_16835; acetyl-CoA acyltransferase: B0W48_08245, B0W48_19770.
(25) Butanoyl-CoA => Crotonoyl-CoA. Butanoyl-CoA + FAD <=> FADH2 + Crotonoyl-CoA (R01175, EC 1.3.99.-). Catalysed by acyl-CoA dehydrogenase: fadE, B0W48_14520.
(26) Crotonoyl-CoA <=> (S)-3-Hydroxybutanoyl-CoA. (S)-3-Hydroxybutanoyl-CoA <=> Crotonoyl-CoA + H2O (R03026, EC 4.2.1.17). Catalysed by 3-hydroxyacyl-CoA dehydrogenase / enoyl-CoA hydratase / 3-hydroxybutyryl-CoA epimerase: B0W48_19765; 3-hydroxyacyl-CoA dehydrogenase / enoyl-CoA hydratase / 3-hydroxybutyryl-CoA epimerase / enoyl-CoA isomerase: B0W48_08240.
(27) (S)-3-Hydroxybutanoyl-CoA <=> Acetoacetyl-CoA. (S)-3-Hydroxybutanoyl-CoA + NAD+ <=> Acetoacetyl-CoA + NADH + H+ (R01975, EC 1.1.1.35). Catalysed by 3-hydroxyacyl-CoA dehydrogenase / enoyl-CoA hydratase / 3-hydroxybutyryl-CoA epimerase: B0W48_19765; 3-hydroxyacyl-CoA dehydrogenase / enoyl-CoA hydratase / 3-hydroxybutyryl-CoA epimerase / enoyl-CoA isomerase: B0W48_08240.
(28) Acetoacetyl-CoA <=> Acetyl-CoA. 2 Acetyl-CoA <=> CoA + Acetoacetyl-CoA (R00238, EC 2.3.1.16, 2.3.1.9). Catalysed by acetyl-CoA C-acetyltransferase: B0W48_16455, B0W48_16835; acetyl-CoA acyltransferase: B0W48_08245, B0W48_19770.

[Further reactions]
  Hexadecanoic acid <=> Palmitoyl-CoA. ATP + Hexadecanoic acid + CoA <=> AMP + Palmitoyl-CoA + Diphosphate (R01280, EC 6.2.1.3). Catalysed by long-chain-fatty-acid---CoA ligase: B0W48_01305.
  (S)-3-Hydroxybutanoyl-CoA <=> (R)-3-Hydroxybutanoyl-CoA (R03276, EC 5.1.2.3). Catalysed by 3-hydroxyacyl-CoA dehydrogenase / enoyl-CoA hydratase / 3-hydroxybutyryl-CoA epimerase: B0W48_19765; 3-hydroxyacyl-CoA dehydrogenase / enoyl-CoA hydratase / 3-hydroxybutyryl-CoA epimerase / enoyl-CoA isomerase: B0W48_08240.
  cis,cis-3,6-Dodecadienoyl-CoA <=> trans,cis-Lauro-2,6-dienoyl-CoA (R04756, EC 5.3.3.8). Catalysed by 3-hydroxyacyl-CoA dehydrogenase / enoyl-CoA hydratase / 3-hydroxybutyryl-CoA epimerase / enoyl-CoA isomerase: B0W48_08240.
  Primary alcohol <=> Aldehyde. Primary alcohol + NAD+ <=> Aldehyde + NADH + H+ (R00623, EC 1.1.1.1). Catalysed by S-(hydroxymethyl)glutathione dehydrogenase / alcohol dehydrogenase: B0W48_03295; alcohol dehydrogenase, propanol-preferring: B0W48_01395.

This pathway is Fatty acid degradation - Pseudoalteromonas aliena.
KEGG pathway paln00071
Class: Metabolism > Lipid metabolism

[Modules complete in this genome]
  beta-Oxidation, acyl-CoA synthesis (M00086)
  beta-Oxidation (M00087)
